Cellular respiration > oxidative phosphorylation > cytochrome c oxidase complex > accessory assembly components > component COX16
Cardamine hirsuta, MapMan bin assignment (PLAZA 5.0)

Identifier: 2.4.5.2.4
Parent bin: Cellular respiration > oxidative phosphorylation > cytochrome c oxidase complex > accessory assembly components

Genes assigned to this bin (1):
- CARHR220160
